Monobactam biosynthesis - Volvox carteri f. nagariensis
KEGG pathway vcn00261
Organism: Volvox carteri f. nagariensis (Eukaryotes > Plants > Green algae > Chlorophyceae)
Genes are placed on KEGG's reference pathway by orthology. The organism may not use every step.
Class: Metabolism > Biosynthesis of other secondary metabolites

Monobactams are beta-lactam antibiotics containing a monocyclic beta-lactam nucleus, which is structurally different from penicillin and cephalosporin core structures with another fused ring. This diagram shows biosynthesis of nocardicin A, a naturally occurring monobactam, via the pentapeptide formed by condensation of L-4-hydroxyphenylglycine (L-pHPG), L-arginine and L-serine. Other naturally occurring monobactams are also shown but the biosynthetic pathway is not yet fully characterized. Sulfazecin and other 3-aminomonobactamic acid derivatives are derived from serine or threonine, and tabtoxinine-beta-lactam is a phytotoxin. Aztreonam, a synthetic monobactam originally isolated as SQ 26,180 from Chromobacterium violaceum, is the first clinically used monobactam.

## Reactions
* L-Aspartate => 4-Phospho-L-aspartate. ATP + L-Aspartate <=> ADP + 4-Phospho-L-aspartate (R00480, EC 2.7.2.4). Catalysed by aspartate kinase: VOLCADRAFT_87637; bifunctional aspartokinase / homoserine dehydrogenase 1: ahd1 (VOLCADRAFT_73076).
* Sulfate => Adenylyl sulfate. ATP + Sulfate <=> Diphosphate + Adenylyl sulfate (R00529, EC 2.7.7.4). Catalysed by sulfate adenylyltransferase: VOLCADRAFT_81084, VOLCADRAFT_90775.
* Pyruvate + L-Aspartate 4-semialdehyde => (2S,4S)-4-Hydroxy-2,3,4,5-tetrahydrodipicolinate. L-Aspartate 4-semialdehyde + Pyruvate <=> (2S,4S)-4-Hydroxy-2,3,4,5-tetrahydrodipicolinate + H2O (R10147, EC 4.3.3.7). Catalysed by 4-hydroxy-tetrahydrodipicolinate synthase: VOLCADRAFT_56764.
* (2S,4S)-4-Hydroxy-2,3,4,5-tetrahydrodipicolinate => 2,3,4,5-Tetrahydrodipicolinate. 2,3,4,5-Tetrahydrodipicolinate + NAD+ + H2O <=> (2S,4S)-4-Hydroxy-2,3,4,5-tetrahydrodipicolinate + NADH + H+ (R04198, EC 1.17.1.8). Catalysed by 4-hydroxy-tetrahydrodipicolinate reductase: VOLCADRAFT_106419, VOLCADRAFT_109527.
* (2S,4S)-4-Hydroxy-2,3,4,5-tetrahydrodipicolinate => 2,3,4,5-Tetrahydrodipicolinate. 2,3,4,5-Tetrahydrodipicolinate + NADP+ + H2O <=> (2S,4S)-4-Hydroxy-2,3,4,5-tetrahydrodipicolinate + NADPH + H+ (R04199, EC 1.17.1.8). Catalysed by 4-hydroxy-tetrahydrodipicolinate reductase: VOLCADRAFT_106419, VOLCADRAFT_109527.

## Other genes on the map
* VOLCADRAFT_121504: hypothetical protein [K00133; EC 1.2.1.11]
